A KEGG organism pathway
Organism: Rouxiella badensis subsp. acadiensis (Prokaryotes > Bacteria > Enterobacteria > Rouxiella)
Genes are placed on KEGG's reference pathway by orthology. The organism may not use every step.

Reaction sequence 1
Step 1: Catechol => cis,cis-Muconate. Catechol + Oxygen <=> cis,cis-Muconate (R00817, EC 1.13.11.1). Catalysed by catechol 1,2-dioxygenase: catA (H2866_19725).
Step 2: cis,cis-Muconate <=> (S)-5-Oxo-2,5-dihydrofuran-2-acetate (R06989, EC 5.5.1.1). Catalysed by muconate cycloisomerase: H2866_19715.
Step 3: (S)-5-Oxo-2,5-dihydrofuran-2-acetate <=> 2-Oxo-2,3-dihydrofuran-5-acetate (R06990, EC 5.3.3.4). Catalysed by muconolactone D-isomerase: catC (H2866_19720).
Step 4: 2-Oxo-2,3-dihydrofuran-5-acetate => 3-Oxoadipate. 2-Oxo-2,3-dihydrofuran-5-acetate + H2O <=> 3-Oxoadipate (R02991, EC 3.1.1.24). Catalysed by 3-oxoadipate enol-lactonase: pcaD (H2866_19710).

Further reactions
* 2-Hydroxymuconate <=> gamma-Oxalocrotonate (R03966, EC 5.3.2.6). Catalysed by 4-oxalocrotonate tautomerase: H2866_01075, H2866_04890, pptA (H2866_19065).
* 3-Oxoadipyl-CoA => Succinyl-CoA + Acetyl-CoA. Succinyl-CoA + Acetyl-CoA <=> CoA + 3-Oxoadipyl-CoA (R00829, EC 2.3.1.16, 2.3.1.174). Catalysed by acetyl-CoA acyltransferase: fadI (H2866_01775), fadA (H2866_09315); 3-oxoadipyl-CoA thiolase: pcaF (H2866_19705).
* 2-Carboxy-2,5-dihydro-5-oxofuran-2-acetate <=> 2-Oxo-2,3-dihydrofuran-5-acetate. 2-Carboxy-2,5-dihydro-5-oxofuran-2-acetate <=> 2-Oxo-2,3-dihydrofuran-5-acetate + CO2 (R03470, EC 4.1.1.44). Catalysed by 4-carboxymuconolactone decarboxylase: H2866_00875, H2866_01245, H2866_02865, H2866_12215.
* Parapyruvate => Pyruvate. Parapyruvate <=> 2 Pyruvate (R00008, EC 4.1.3.17). Catalysed by 4-hydroxy-4-methyl-2-oxoglutarate aldolase: H2866_00170.
* 3-Hydroxypimeloyl-CoA => 3-Oxopimeloyl-CoA. 3-Hydroxypimeloyl-CoA + NAD+ <=> 3-Oxopimeloyl-CoA + NADH + H+ (R05305, EC 1.1.1.35). Catalysed by 3-hydroxyacyl-CoA dehydrogenase / enoyl-CoA hydratase / 3-hydroxybutyryl-CoA epimerase: fadJ (H2866_01770); 3-hydroxyacyl-CoA dehydrogenase / enoyl-CoA hydratase / 3-hydroxybutyryl-CoA epimerase / enoyl-CoA isomerase: fadB (H2866_09320).
* 3-Oxopimeloyl-CoA => Glutaryl-CoA. 3-Oxopimeloyl-CoA + CoA <=> Glutaryl-CoA + Acetyl-CoA (R05586, EC 2.3.1.16). Catalysed by acetyl-CoA acyltransferase: fadI, fadA.
* Crotonoyl-CoA => (S)-3-Hydroxybutanoyl-CoA. (S)-3-Hydroxybutanoyl-CoA <=> Crotonoyl-CoA + H2O (R03026, EC 4.2.1.17). Catalysed by 3-hydroxyacyl-CoA dehydrogenase / enoyl-CoA hydratase / 3-hydroxybutyryl-CoA epimerase: fadJ; 3-hydroxyacyl-CoA dehydrogenase / enoyl-CoA hydratase / 3-hydroxybutyryl-CoA epimerase / enoyl-CoA isomerase: fadB.
* Acetoacetyl-CoA => Acetyl-CoA. 2 Acetyl-CoA <=> CoA + Acetoacetyl-CoA (R00238, EC 2.3.1.16, 2.3.1.9). Catalysed by acetyl-CoA C-acetyltransferase: H2866_22100; acetyl-CoA acyltransferase: fadI, fadA.
* 2,3-Dihydroxybenzoate => Catechol. 2,3-Dihydroxybenzoate <=> Catechol + CO2 (R00821, EC 4.1.1.46). Catalysed by 2,3-dihydroxybenzoate decarboxylase: H2866_14850.
* (1E)-4-Oxobut-1-ene-1,2,4-tricarboxylate => 4-Carboxy-4-hydroxy-2-oxoadipate. 4-Carboxy-4-hydroxy-2-oxoadipate <=> (1E)-4-Oxobut-1-ene-1,2,4-tricarboxylate + H2O (R04478, EC 4.2.1.83). Catalysed by 4-oxalomesaconate hydratase: galB (H2866_00165).
* 4-Carboxy-4-hydroxy-2-oxoadipate <=> Oxaloacetate + Pyruvate (R00350, EC 4.1.3.17). Catalysed by 4-hydroxy-4-methyl-2-oxoglutarate aldolase: H2866_00170.
* (1E)-4-Oxobut-1-ene-1,2,4-tricarboxylate <=> (1E,3E)-4-Hydroxybuta-1,3-diene-1,2,4-tricarboxylate (R07839, EC 5.3.2.8). Catalysed by 4-oxalomesaconate tautomerase: H2866_00175.
* Benzoate => (1R,6S)-1,6-Dihydroxycyclohexa-2,4-diene-1-carboxylate. Benzoate + NADH + H+ + Oxygen <=> (1R,6S)-1,6-Dihydroxycyclohexa-2,4-diene-1-carboxylate + NAD+ (R05621, EC 1.14.12.10). Catalysed by benzoate/toluate 1,2-dioxygenase subunit alpha: H2866_19730; benzoate/toluate 1,2-dioxygenase subunit beta: benB (H2866_19735); benzoate/toluate 1,2-dioxygenase reductase component: H2866_19740.
* (1R,6S)-1,6-Dihydroxycyclohexa-2,4-diene-1-carboxylate => Catechol. (1R,6S)-1,6-Dihydroxycyclohexa-2,4-diene-1-carboxylate + NAD+ <=> Catechol + NADH + CO2 + H+ (R00813, EC 1.3.1.25). Catalysed by dihydroxycyclohexadiene carboxylate dehydrogenase: H2866_19745.
* Benzoate => (1R,6S)-1,6-Dihydroxycyclohexa-2,4-diene-1-carboxylate. Benzoate + NADPH + H+ + Oxygen <=> (1R,6S)-1,6-Dihydroxycyclohexa-2,4-diene-1-carboxylate + NADP+ (R05622, EC 1.14.12.10). Catalysed by benzoate/toluate 1,2-dioxygenase subunit alpha: H2866_19730; benzoate/toluate 1,2-dioxygenase subunit beta: benB; benzoate/toluate 1,2-dioxygenase reductase component: H2866_19740.

Other genes on the map
* H2866_19695: 3-oxoacid CoA-transferase subunit
* H2866_19700: 3-oxoacid CoA-transferase subunit

This pathway is Benzoate degradation - Rouxiella badensis subsp. acadiensis.
KEGG pathway rbad00362
Class: Metabolism > Xenobiotics biodegradation and metabolism

Modules complete in this genome
* Benzoate degradation, benzoate => catechol / methylbenzoate => methylcatechol (M00551)
* Catechol ortho-cleavage, catechol => 3-oxoadipate (M00568)
